(R)-pantothenate biosynthesis in Lachancea lanzarotensis

Class: Cofactor biosynthesis. Proteins placed by automatic annotation (unreviewed entries).

Sub-pathway: (R)-pantoate from 3-methyl-2-oxobutanoate
Step 1 of 2: 3-methyl-2-oxobutanoate hydroxymethyltransferase (EC 2.1.2.11). Genes: LALA0_S04e02564g (A0A0C7MWA0)
  (6R)-5,10-methylene-5,6,7,8-tetrahydrofolate + 3-methyl-2-oxobutanoate + H2O = 2-dehydropantoate + (6S)-5,6,7,8-tetrahydrofolate [RHEA:11824]

Sub-pathway: (R)-pantothenate from (R)-pantoate and beta-alanine
Step 1 of 1: pantoate--beta-alanine ligase (AMP-forming) (EC 6.3.2.1). Genes: LALA0_S09e04456g (A0A0C7NBW3)
  (R)-pantoate + beta-alanine + ATP = (R)-pantothenate + AMP + diphosphate + H(+) [RHEA:10912]
